A KEGG organism pathway
Organism: Limosilactobacillus allomucosae (Prokaryotes > Bacteria > Bacilli > Limosilactobacillus)
Derived from the reference map by orthology, which does not show that the pathway is active here.
Only part of this genome's gene assignments is listed here.

Reaction sequence 1
1. D-Glucose 1-phosphate => dTDP-glucose. dTTP + D-Glucose 1-phosphate <=> Diphosphate + dTDP-glucose (R02328, EC 2.7.7.24). Catalysed by glucose-1-phosphate thymidylyltransferase: rfbA (ABC765_00460).
2. dTDP-glucose => dTDP-4-oxo-6-deoxy-D-glucose. dTDP-glucose <=> dTDP-4-oxo-6-deoxy-D-glucose + H2O (R06513, EC 4.2.1.46). Catalysed by dTDP-glucose 4,6-dehydratase: rfbB (ABC765_00470), rfbB (ABC765_08820).
3. dTDP-4-oxo-6-deoxy-D-glucose <=> dTDP-4-dehydro-beta-L-rhamnose (R06514, EC 5.1.3.13). Catalysed by dTDP-4-dehydrorhamnose 3,5-epimerase: rfbC (ABC765_00465).
4. dTDP-4-dehydro-beta-L-rhamnose => dTDP-L-rhamnose. dTDP-L-rhamnose + NADP+ <=> dTDP-4-dehydro-beta-L-rhamnose + NADPH + H+ (R02777, EC 1.1.1.133). Catalysed by dTDP-4-dehydrorhamnose reductase: rfbD (ABC765_00475).

This pathway is Polyketide sugar unit biosynthesis - Limosilactobacillus allomucosae.
KEGG pathway lalo00523
Class: Metabolism > Metabolism of terpenoids and polyketides

Modules complete in this genome
* dTDP-L-Rha biosynthesis, Glc-1P => dTDP-L-Rha (M00793)
